Heme biosynthesis in Otariodibacter oris Baika1

Genome GCF_009684715.1 (Gammaproteobacteria); 10 of 14 orthologous groups present.

- GlnS, Glutamyl-tRNA synthetase (COG0008; EC 6.1.1.17): A6A10_RS05820 (WP_121121057.1, 558 aa), A6A10_RS08135 (WP_121124164.1, 481 aa)
- HemA, Glutamyl-tRNA reductase (COG0373; EC 1.2.1.70): A6A10_RS07490 (WP_121122634.1, 435 aa)
- HemL, Glutamate-1-semialdehyde aminotransferase (COG0001; EC 5.4.3.8): A6A10_RS01400 (WP_121124393.1, 428 aa)
- HemB, Delta-aminolevulinic acid dehydratase (porphobilinogen synthase) (COG0113; EC 4.2.1.24): A6A10_RS08885 (WP_121123961.1, 340 aa)
- HemC, Porphobilinogen deaminase (COG0181; EC 2.5.1.61): A6A10_RS04040 (WP_121122285.1, 308 aa)
- HemD, Uroporphyrinogen-III synthase (COG1587; EC 4.2.1.75): A6A10_RS04045 (WP_121121727.1, 250 aa)
- HemE, Uroporphyrinogen-III decarboxylase (COG0407; EC 4.1.1.37): A6A10_RS07225 (WP_121122535.1, 356 aa)
- HemN, Coproporphyrinogen III oxidase, SAM-dependent (COG0635; EC 1.3.98.3): A6A10_RS01985 (WP_121123317.1, 455 aa), A6A10_RS05130 (WP_121121326.1, 385 aa)
- FldA, Protoporphyrinogen IX dehydrogenase (menaquionone) (COG0716; EC 1.3.5.3): A6A10_RS07000 (WP_121122449.1, 174 aa)
- HemH, Protoheme ferro-lyase (ferrochelatase) (COG0276; EC 4.99.1.1): A6A10_RS08535 (WP_121123832.1, 319 aa)
Not found in this genome: HemF (COG0408), HemY (COG1232), HemJ (COG1981), CysG2 (COG1648)
